Pyruvate fermentation in Parasphaerochaeta coccoides DSM 17374

Class: Fermentation. Proteins placed by automatic annotation (unreviewed entries).

Sub-pathway: formate from pyruvate
Step 1 of 1: formate C-acetyltransferase (EC 2.3.1.54). Genes: Spico_1550 (F4GJK5)
  formate + acetyl-CoA = pyruvate + CoA [RHEA:11844]
